Organism: Halomonas shengliensis. Proteins placed by automatic annotation (unreviewed entries).

Sub-pathway: malonyl-CoA from acetyl-CoA
Step 1 of 1: biotin carboxylase (EC 6.3.4.14). Genes: SAMN04487957_105188 (A0A1H0IMQ1)
  N(6)-biotinyl-L-lysyl-[protein] + hydrogencarbonate + ATP = N(6)-carboxybiotinyl-L-lysyl-[protein] + ADP + phosphate + H(+) [RHEA:13501]
Step 1 of 1: acetyl-CoA carboxytransferase (EC 2.1.3.15). Genes: accA (SAMN04487957_102106, A0A1H0EM58), accD (SAMN04487957_105249, A0A1H0IT80)
  N(6)-carboxybiotinyl-L-lysyl-[protein] + acetyl-CoA = N(6)-biotinyl-L-lysyl-[protein] + malonyl-CoA [RHEA:54728]

Pathway: malonyl-CoA biosynthesis (lipid metabolism) in Halomonas shengliensis.
